A KEGG organism pathway
Organism: Spirosoma montaniterrae (Prokaryotes > Bacteria > Bacteroidota > Spirosoma)
Projected from a reference pathway through KEGG orthologs, so not all of it need apply to this organism.

## Reactions
  D-Glucose 1-phosphate => dTDP-glucose. dTTP + D-Glucose 1-phosphate <=> Diphosphate + dTDP-glucose (R02328, EC 2.7.7.24). Catalysed by glucose-1-phosphate thymidylyltransferase: AWR27_22375.
  dTDP-glucose => dTDP-4-oxo-6-deoxy-D-glucose. dTDP-glucose <=> dTDP-4-oxo-6-deoxy-D-glucose + H2O (R06513, EC 4.2.1.46). Catalysed by dTDP-glucose 4,6-dehydratase: AWR27_03510, AWR27_22370.

Name of this pathway: Acarbose and validamycin biosynthesis - Spirosoma montaniterrae
KEGG pathway smon00525
Class: Metabolism > Biosynthesis of other secondary metabolites
